# Taurine and hypotaurine metabolism - Boudabousia tangfeifanii
KEGG pathway avu00430
Organism: Boudabousia tangfeifanii (Prokaryotes > Bacteria > Actinomycetota > Boudabousia)
The steps and any description are KEGG's general ones. This genome's genes are matched to them by orthology.
Class: Metabolism > Metabolism of other amino acids

Reactions
Acetyl phosphate <=> Acetate. ATP + Acetate <=> ADP + Acetyl phosphate (R00315, EC 2.7.2.1). Catalysed by acetate kinase: BK816_06505.
L-Alanine <=> Pyruvate. L-Alanine + NAD+ + H2O <=> Pyruvate + Ammonia + NADH + H+ (R00396, EC 1.4.1.1). Catalysed by alanine dehydrogenase: BK816_04895.
